N(7)-methylguanine-tRNA biosynthesis in Venustampulla echinocandica

Class: tRNA modification. Proteins placed by automatic annotation (unreviewed entries).

Member: tRNA (guanine(46)-N(7))-methyltransferase (EC 2.1.1.33). Genes: TRM8 (BP5553_01989, A0A370U2K2)
  guanosine(46) in tRNA + S-adenosyl-L-methionine = N(7)-methylguanosine(46) in tRNA + S-adenosyl-L-homocysteine [RHEA:42708]
Other members. Genes: BP5553_07769 (A0A370THG3)
